S-adenosyl-L-methionine biosynthesis in Ruegeria marina

Class: Amino-acid biosynthesis. Proteins placed by automatic annotation (unreviewed entries).

Sub-pathway: S-adenosyl-L-methionine from L-methionine
Step 1 of 1: methionine adenosyltransferase (EC 2.5.1.6). Genes: metK (SAMN04488239_10742, A0A1G6UCL7)
  L-methionine + ATP + H2O = S-adenosyl-L-methionine + phosphate + diphosphate [RHEA:21080]
